Pathway: Autophagy - other - Folsomia candida
KEGG pathway fcd04136
Organism: Folsomia candida (Eukaryotes > Animals > other Arthropods > Springtails)
Projected from a reference pathway through KEGG orthologs, so not all of it need apply to this organism.
Class: Cellular Processes > Transport and catabolism

[Interactions and regulation (reference wiring, genes placed by orthology)]
raptor binds Tor.
Tor binds 110853673 [MLST8].
The complex of raptor + Tor + 110853673 [MLST8] inhibits the complex of Atg1 + 110859984 [ATG13] + Atg101 by phosphorylation.
The complex of raptor + Tor + 110853673 [MLST8] activates 110842343 [IGBP1]/110851041 [IGBP1].
110842343 [IGBP1]/110851041 [IGBP1] activates mts.
mts inhibits the complex of Atg1 + 110859984 [ATG13] + Atg101 by dephosphorylation.
Atg1 activates 110859984 [ATG13].
110859984 [ATG13] binds Atg101.
Pi3K59F activates 1-Phosphatidyl-D-myo-inositol by phosphorylation.
Atg5 binds Atg12.
Atg16 binds the complex of Atg12 + Atg5.
The complex of Atg16 + Atg12 + Atg5 indirectly activates 110852530 [GABARAP].
The complex of Atg16 + Atg12 + Atg5 activates Atg3.
Atg3 activates 110852530 [GABARAP].
110843076 [ATG4] activates 110852530 [GABARAP].
110843076 [ATG4] inhibits the complex of 110852530 [GABARAP] + Phosphatidylethanolamine.
Atg7 activates Atg12 and 110852530 [GABARAP].

[Genes]
Pi3K59F (110849945): phosphatidylinositol 3-kinase catalytic subunit type 3-like [K00914; EC 2.7.1.137]
mts (110842354): serine/threonine-protein phosphatase 2A catalytic subunit beta isoform [K04382; EC 3.1.3.16]
Tor (110851607): serine/threonine-protein kinase mTOR-like [K07203; EC 2.7.11.1]
raptor (110848463): regulatory-associated protein of mTOR-like isoform X1 [K07204]
110853673: target of rapamycin complex subunit lst8-like [K08266]
Atg1 (110850725): serine/threonine-protein kinase unc-51-like [K08269; EC 2.7.11.1]
110859984: autophagy-related protein 13 homolog [K08331]
Vps15 (110847410): phosphoinositide 3-kinase regulatory subunit 4-like [K08333; EC 2.7.11.1]
Atg6 (110844567): beclin-1-like protein [K08334]
Atg12 (110848899): autophagy protein 12-like [K08336]
Atg7 (110853090): ubiquitin-like modifier-activating enzyme ATG7 [K08337]
Atg5 (110845915): autophagy protein 5-like [K08339]
110852530: gamma-aminobutyric acid receptor-associated protein [K08341]
110843076: cysteine protease ATG4B-like [K08342; EC 3.4.22.-]
Atg3 (110860605): ubiquitin-like-conjugating enzyme ATG3 [K08343]
110842343: immunoglobulin-binding protein 1-like [K17606]
110851041: immunoglobulin-binding protein 1-like [K17606]
Atg16 (110845062): autophagy-related protein 16-1-like isoform X1 [K17890]
110859212: autophagy-related protein 2 homolog A-like [K17906]
Atg9 (110845943): autophagy-related protein 9A-like [K17907]
Atg18a (110842996): WD repeat domain phosphoinositide-interacting protein 2-like isoform X1 [K17908]
110851805: WD repeat domain phosphoinositide-interacting protein 2-like [K17908]
Atg101 (110851130): autophagy-related protein 101-like [K19730]
